Gluconeogenesis in Komagataella pastoris (genes given as their S. cerevisiae orthologs)
Subsystem of ecModel_batch (Yeast-Species-GEMs, ec_Komagataella_pastoris_GEM), a genome-scale metabolic model of Komagataella pastoris (genes given as their S. cerevisiae orthologs). It holds 104 reactions and 34 genes.

- 3-methyl-2-oxobutanoate + H+ + 3.7037e-08 prot_Q07471 => CO2 + isobutyraldehyde in the cytoplasm. 3-methyl-2-oxobutanoate decarboxylase (No1), encoded by THI3.
- H+ + isobutyraldehyde + NADH => pmet_r_0182 in the cytoplasm. aldehyde dehydrogenase (isobutyl alcohol, NAD) (arm), encoded by ADH3 or SFA1.
- 1.6876e-07 prot_P07246 + pmet_r_0182 => isobutanol + NAD in the cytoplasm. aldehyde dehydrogenase (isobutyl alcohol, NAD) (No1), encoded by ADH3.
- 1.2626e-09 prot_P32771 + pmet_r_0182 => isobutanol + NAD in the cytoplasm. aldehyde dehydrogenase (isobutyl alcohol, NAD) (No2), encoded by SFA1.
- H+ + isobutyraldehyde + NADPH + 1.7581e-06 prot_P25377 => isobutanol + NADP(+) in the cytoplasm. aldehyde dehydrogenase (isobutyl alcohol, NADP) (No1), encoded by ADH7.
- acetaldehyde + H2O + NADP(+) + 7.7375e-06 prot_P40047 => acetate + 2 H+ + NADPH in the cytoplasm. aldehyde dehydrogenase (acetaldehyde, NADP) (No1), encoded by ALD5.
- acetate + ATP + CoA + 2.9551e-08 prot_Q01574 => acetyl-CoA + AMP + diphosphate in the cytoplasm. acetyl-CoA synthetase (No1), encoded by ACS1.
- H2O + indol-3-ylacetaldehyde + NADP(+) + 5.2411e-06 prot_P40047 => 2 H+ + indole-3-acetate + NADPH in the cytoplasm. aldehyde dehydrogenase (indole-3-acetaldehyde, NADP) (No1), encoded by ALD5.
- (S)-3-methyl-2-oxopentanoate + H+ + 3.7037e-08 prot_Q07471 => 2-methylbutanal + CO2 in the cytoplasm. 3-methyl-2-oxopentanoate decarboxylase (No1), encoded by THI3.
- 2-methylbutanal + H+ + NADH => pmet_r_0166 in the cytoplasm. aldehyde dehydrogenase (2-methylbutanol, NAD) (arm), encoded by ADH3 or SFA1.
- 1.6876e-07 prot_P07246 + pmet_r_0166 => 2-methylbutanol + NAD in the cytoplasm. aldehyde dehydrogenase (2-methylbutanol, NAD) (No1), encoded by ADH3.
- pmet_r_0166 + 1.2626e-09 prot_P32771 => 2-methylbutanol + NAD in the cytoplasm. aldehyde dehydrogenase (2-methylbutanol, NAD) (No2), encoded by SFA1.
- 2-methylbutanal + H+ + NADPH => pmet_r_0168 in the cytoplasm. aldehyde dehydrogenase (2-methylbutanol, NADP) (arm), encoded by ADH7 or GCY1.
- pmet_r_0168 + 1.7581e-06 prot_P25377 => 2-methylbutanol + NADP(+) in the cytoplasm. aldehyde dehydrogenase (2-methylbutanol, NADP) (No1), encoded by ADH7.
- 1.3741e-05 prot_P14065 + pmet_r_0168 => 2-methylbutanol + NADP(+) in the cytoplasm. aldehyde dehydrogenase (2-methylbutanol, NADP) (No2), encoded by GCY1.
- 4-methyl-2-oxopentanoate + H+ + 3.268e-05 prot_Q07471 => 3-methylbutanal + CO2 in the cytoplasm. 4-methyl-2-oxopentanoate decarboxylase (No1), encoded by THI3.
- 3-methylbutanal + H+ + NADH => pmet_r_0179 in the cytoplasm. aldehyde dehydrogenase (isoamyl alcohol, NAD) (arm), encoded by ADH3 or SFA1.
- 1.6876e-07 prot_P07246 + pmet_r_0179 => isoamylol + NAD in the cytoplasm. aldehyde dehydrogenase (isoamyl alcohol, NAD) (No1), encoded by ADH3.
- 1.2626e-09 prot_P32771 + pmet_r_0179 => isoamylol + NAD in the cytoplasm. aldehyde dehydrogenase (isoamyl alcohol, NAD) (No2), encoded by SFA1.
- 3-methylbutanal + H+ + NADPH + 2.8993e-08 prot_P25377 => isoamylol + NADP(+) in the cytoplasm. aldehyde dehydrogenase (isoamyl alcohol, NADP) (No1), encoded by ADH7.
- acetate [nucleus] + ATP [nucleus] + CoA [nucleus] + 2.9551e-08 prot_Q01574 [cytoplasm] => acetyl-CoA [nucleus] + AMP [nucleus] + diphosphate [nucleus]. acetyl-CoA synthetase nuclear (No1), encoded by ACS1.
- acetaldehyde [mitochondrion] + H+ [mitochondrion] + NADH [mitochondrion] + 7.9365e-08 prot_P07246 [cytoplasm] => ethanol [mitochondrion] + NAD [mitochondrion]. mitochondrial alcohol dehydrogenase (No1), encoded by ADH3.
- 2-methylbutanal [mitochondrion] + H+ [mitochondrion] + NADH [mitochondrion] + 1.6876e-07 prot_P07246 [cytoplasm] => 2-methylbutanol [mitochondrion] + NAD [mitochondrion]. aldehyde dehydrogenase (2-methylbutanol, NAD) (No1), encoded by ADH3.
- H+ + NADH + phenylacetaldehyde => pmet_r_0169 in the cytoplasm. aldehyde dehydrogenase (2-phenylethanol, NAD) (arm), encoded by ADH3 or SFA1.
- 1.6876e-07 prot_P07246 + pmet_r_0169 => 2-phenylethanol + NAD in the cytoplasm. aldehyde dehydrogenase (2-phenylethanol, NAD) (No1), encoded by ADH3.
- 1.2626e-09 prot_P32771 + pmet_r_0169 => 2-phenylethanol + NAD in the cytoplasm. aldehyde dehydrogenase (2-phenylethanol, NAD) (No2), encoded by SFA1.
- H+ [mitochondrion] + NADH [mitochondrion] + phenylacetaldehyde [mitochondrion] + 1.6876e-07 prot_P07246 [cytoplasm] => 2-phenylethanol [mitochondrion] + NAD [mitochondrion]. aldehyde dehydrogenase (2-phenylethanol, NAD) (No1), encoded by ADH3.
- H+ + NADPH + phenylacetaldehyde + 1.7581e-06 prot_P25377 => 2-phenylethanol + NADP(+) in the cytoplasm. aldehyde dehydrogenase (2-phenylethanol, NADP) (No1), encoded by ADH7.
- 3-aminopropanal + H2O + NAD => pmet_r_0172 in the cytoplasm. aldehyde dehydrogenase (3-aminopropanal, NAD) (arm), encoded by HFD1 or ALD2.
- pmet_r_0172 + 1.1574e-06 prot_Q04458 => beta-alanine + 2 H+ + NADH in the cytoplasm. aldehyde dehydrogenase (3-aminopropanal, NAD) (No1), encoded by HFD1.
- pmet_r_0172 + 1.1574e-06 prot_P47771 => beta-alanine + 2 H+ + NADH in the cytoplasm. aldehyde dehydrogenase (3-aminopropanal, NAD) (No2), encoded by ALD2.
- acetaldehyde [mitochondrion] + H2O [mitochondrion] + NAD [mitochondrion] + 7.7375e-06 prot_P40047 [cytoplasm] => acetate [mitochondrion] + 2 H+ [mitochondrion] + NADH [mitochondrion]. aldehyde dehydrogenase (acetylaldehyde, NAD) (No1), encoded by ALD5.
- acetate [mitochondrion] + ATP [mitochondrion] + CoA [mitochondrion] + 2.9551e-08 prot_Q01574 [cytoplasm] => acetyl-CoA [mitochondrion] + AMP [mitochondrion] + diphosphate [mitochondrion]. acetyl-CoA synthetase (No1), encoded by ACS1.
- acetaldehyde [mitochondrion] + H2O [mitochondrion] + NADP(+) [mitochondrion] + 7.7375e-06 prot_P40047 [cytoplasm] => acetate [mitochondrion] + 2 H+ [mitochondrion] + NADPH [mitochondrion]. aldehyde dehydrogenase (acetylaldehyde, NADP) (No1), encoded by ALD5.
- H2O [mitochondrion] + indol-3-ylacetaldehyde [mitochondrion] + NAD [mitochondrion] + 5.2411e-06 prot_P40047 [cytoplasm] => 2 H+ [mitochondrion] + indole-3-acetate [mitochondrion] + NADH [mitochondrion]. aldehyde dehydrogenase (indole-3-acetaldehyde, NAD) (No1), encoded by ALD5.
- H2O [mitochondrion] + indol-3-ylacetaldehyde [mitochondrion] + NADP(+) [mitochondrion] + 5.2411e-06 prot_P40047 [cytoplasm] => 2 H+ [mitochondrion] + indole-3-acetate [mitochondrion] + NADPH [mitochondrion]. aldehyde dehydrogenase (indole-3-acetaldehyde, NADP) (No1), encoded by ALD5.
- 3-methylbutanal [mitochondrion] + H+ [mitochondrion] + NADH [mitochondrion] + 1.6876e-07 prot_P07246 [cytoplasm] => isoamylol [mitochondrion] + NAD [mitochondrion]. aldehyde dehydrogenase (isoamyl alcohol, NAD) (No1), encoded by ADH3.
- H+ [mitochondrion] + isobutyraldehyde [mitochondrion] + NADH [mitochondrion] + 1.6876e-07 prot_P07246 [cytoplasm] => isobutanol [mitochondrion] + NAD [mitochondrion]. aldehyde dehydrogenase (isobutyl alcohol, NAD) (No1), encoded by ADH3.
- H2O + NAD + phenylacetaldehyde + 5.5556e-06 prot_P47771 => 2 H+ + NADH + phenylacetic acid in the cytoplasm. aldehyde dehydrogenase (phenylacetaldehyde, NAD) (No1), encoded by ALD2.
- H+ [mitochondrion] + indol-3-ylacetaldehyde [mitochondrion] + NADH [mitochondrion] + 1.6876e-07 prot_P07246 [cytoplasm] => NAD [mitochondrion] + tryptophol [mitochondrion]. aldehyde dehydrogenase (tryptophol, NAD) (No1), encoded by ADH3.
- 4-aminobutanal [mitochondrion] + H2O [mitochondrion] + NAD [mitochondrion] + 5.2411e-06 prot_P40047 [cytoplasm] => gamma-aminobutyrate [mitochondrion] + 2 H+ [mitochondrion] + NADH [mitochondrion]. Aminobutyraldehyde dehydrogenase (No1), encoded by ALD5.
- formaldehyde + glutathione + NAD + 0.00017361 prot_P32771 => H+ + NADH + S-formylglutathione in the cytoplasm. formaldehyde dehydrogenase (No1), encoded by SFA1.
- ATP + D-fructose + 4.4587e-06 prot_P04807 => ADP + D-fructose 6-phosphate + H+ in the cytoplasm. hexokinase (D-fructose:ATP) (No1), encoded by HXK2.
- ATP + D-fructose 6-phosphate + 7.7809e-07 prot_P16861 => ADP + D-fructose 1,6-bisphosphate + H+ in the cytoplasm. phosphofructokinase (No1), encoded by PFK1.
- D-fructose 1,6-bisphosphate + H2O + 4.7322e-06 prot_P09201 => D-fructose 6-phosphate + phosphate in the cytoplasm. fructose-bisphosphatase (No1), encoded by FBP1.
- D-fructose 6-phosphate + 4.2735e-07 prot_P12709 => D-glucose 6-phosphate in the cytoplasm. glucose-6-phosphate isomerase (reversible) (No1), encoded by PGI1.
- D-glucose 6-phosphate + 1.0046e-07 prot_P12709 => D-fructose 6-phosphate in the cytoplasm. glucose-6-phosphate isomerase (No1), encoded by PGI1.
- D-glucose 6-phosphate + 6.9793e-07 prot_P33401 => D-glucose 1-phosphate in the cytoplasm. phosphoglucomutase (No1), encoded by PGM1.
- D-glucose 1-phosphate + 6.9793e-07 prot_P33401 => D-glucose 6-phosphate in the cytoplasm. phosphoglucomutase (reversible) (No1), encoded by PGM1.
- D-fructose 1,6-bisphosphate + 4.3066e-06 prot_P14540 => dihydroxyacetone phosphate + glyceraldehyde 3-phosphate in the cytoplasm. fructose-bisphosphate aldolase (No1), encoded by FBA1.
- dihydroxyacetone phosphate + 3.4722e-07 prot_P00942 => glyceraldehyde 3-phosphate in the cytoplasm. triose-phosphate isomerase (No1), encoded by TPI1.
- glyceraldehyde 3-phosphate + NAD + phosphate + 6.2846e-07 prot_P00358 => 1,3-bisphospho-D-glycerate + H+ + NADH in the cytoplasm. glyceraldehyde-3-phosphate dehydrogenase (No1), encoded by TDH2.
- 1,3-bisphospho-D-glycerate + 8.6806e-08 prot_P00950 => 2,3-bisphospho-D-glyceric acid + H+ in the cytoplasm. diphosphoglyceromutase (No1), encoded by GPM1.
- 2,3-bisphospho-D-glyceric acid + H+ + 8.6806e-08 prot_P00950 => 1,3-bisphospho-D-glycerate in the cytoplasm. diphosphoglyceromutase (reversible) (No1), encoded by GPM1.
- 1,3-bisphospho-D-glycerate + ADP + 1.055e-07 prot_P00560 => 3-phosphonato-D-glycerate(3-) + ATP in the cytoplasm. phosphoglycerate kinase (No1), encoded by PGK1.
- 3-phosphonato-D-glycerate(3-) => pmet_r_0893 in the cytoplasm. phosphoglycerate mutase (arm), encoded by YOR283W or GPM1.
- pmet_r_0893 + 3.5162e-11 prot_Q12040 => 2-phospho-D-glyceric acid in the cytoplasm. phosphoglycerate mutase (No1), encoded by YOR283W.
- 2-phospho-D-glyceric acid + 1.2077e-06 prot_P0CX11 => H2O + phosphoenolpyruvate in the cytoplasm. enolase (No1), encoded by ERR2.
- ADP + H+ + phosphoenolpyruvate + 8.6697e-08 prot_P52489 => ATP + pyruvate in the cytoplasm. pyruvate kinase (No1), encoded by PYK2.
- H+ + pyruvate + 5.7156e-07 prot_Q07471 => acetaldehyde + CO2 in the cytoplasm. pyruvate decarboxylase (No1), encoded by THI3.
- 2 acetaldehyde + 3.7037e-08 prot_Q07471 => (R)-acetoin in the cytoplasm. acetaldehyde condensation (No1), encoded by THI3.
- acetaldehyde + H+ + pyruvate + 5.7156e-07 prot_Q07471 => (R)-acetoin + CO2 in the cytoplasm. pyruvate decarboxylase (acetoin-forming) (No1), encoded by THI3.
- acetaldehyde + H+ + NADH + 7.9365e-08 prot_P07246 => ethanol + NAD in the cytoplasm. alcohol dehydrogenase, (acetaldehyde to ethanol) (No1), encoded by ADH3.
- ethanol + NAD + 9.2593e-08 prot_P07246 => acetaldehyde + H+ + NADH in the cytoplasm. alcohol dehydrogenase (ethanol to acetaldehyde) (No1), encoded by ADH3.
- acetaldehyde + H2O + NAD => pmet_r_2116 in the cytoplasm. acetaldehyde dehydrogenase (arm), encoded by HFD1 or ALD2 or ALD5.
- 1.1574e-06 prot_Q04458 + pmet_r_2116 => acetate + H+ + NADH in the cytoplasm. acetaldehyde dehydrogenase (No1), encoded by HFD1.
- 1.1574e-06 prot_P47771 + pmet_r_2116 => acetate + H+ + NADH in the cytoplasm. acetaldehyde dehydrogenase (No2), encoded by ALD2.
- 7.7375e-06 prot_P40047 + pmet_r_2116 => acetate + H+ + NADH in the cytoplasm. acetaldehyde dehydrogenase (No3), encoded by ALD5.
- H2O + phosphoenolpyruvate + 8.1531e-06 prot_P0CX11 => 2-phospho-D-glyceric acid in the cytoplasm. enolase (reversible) (No1), encoded by ERR2.
- 2-phospho-D-glyceric acid => pmet_r_0893_REV in the cytoplasm. phosphoglycerate mutase (reversible) (arm), encoded by YOR283W or GPM1.
- 3.5162e-11 prot_Q12040 + pmet_r_0893_REV => 3-phosphonato-D-glycerate(3-) in the cytoplasm. phosphoglycerate mutase (reversible) (No1), encoded by YOR283W.
- 3-phosphonato-D-glycerate(3-) + ATP + 3.0325e-07 prot_P00560 => 1,3-bisphospho-D-glycerate + ADP in the cytoplasm. phosphoglycerate kinase (reversible) (No1), encoded by PGK1.
- 1,3-bisphospho-D-glycerate + H+ + NADH + 3.7742e-06 prot_P00358 => glyceraldehyde 3-phosphate + NAD + phosphate in the cytoplasm. glyceraldehyde-3-phosphate dehydrogenase (reversible) (No1), encoded by TDH2.
- dihydroxyacetone phosphate + glyceraldehyde 3-phosphate + 0.13889 prot_P14540 => D-fructose 1,6-bisphosphate in the cytoplasm. fructose-bisphosphate aldolase (reversible) (No1), encoded by FBA1.
- glyceraldehyde 3-phosphate + 1.7944e-10 prot_P00942 => dihydroxyacetone phosphate in the cytoplasm. triose-phosphate isomerase (reversible) (No1), encoded by TPI1.
- D-glyceraldehyde + dihydroxyacetone phosphate + 0.13889 prot_P14540 => D-fructose 1-phosphate in the cytoplasm. D-fructose 1-phosphate D-glyceraldehyde-3-phosphate-lyase (reversible) (No1), encoded by FBA1.
- D-fructose 1-phosphate + 4.5687e-05 prot_P14540 => D-glyceraldehyde + dihydroxyacetone phosphate in the cytoplasm. D-fructose 1-phosphate D-glyceraldehyde-3-phosphate-lyase (No1), encoded by FBA1.
- D-erythrose 4-phosphate + dihydroxyacetone phosphate + 0.13889 prot_P14540 => sedoheptulose 1,7-bisphosphate in the cytoplasm. sedoheptulose 1,7-bisphosphate D-glyceraldehyde-3-phosphate-lyase (reversible) (No1), encoded by FBA1.
- sedoheptulose 1,7-bisphosphate + 0.092593 prot_P14540 => D-erythrose 4-phosphate + dihydroxyacetone phosphate in the cytoplasm. sedoheptulose 1,7-bisphosphate D-glyceraldehyde-3-phosphate-lyase (No1), encoded by FBA1.
- sedoheptulose 1,7-bisphosphate + 6.6138e-05 prot_P36136 => phosphate + sedoheptulose 7-phosphate in the cytoplasm. sedoheptulose bisphosphatase (No1), encoded by SHB17.
- ATP + sedoheptulose 7-phosphate + 7.7809e-07 prot_P16861 => ADP + H+ + sedoheptulose 1,7-bisphosphate in the cytoplasm. phosphofructokinase (s7p) (No1), encoded by PFK1.
- 8.6806e-08 prot_P00950 + pmet_r_0893_REV => 3-phosphonato-D-glycerate(3-) in the cytoplasm. phosphoglycerate mutase (reversible) (No2), encoded by GPM1.
- 8.6806e-08 prot_P00950 + pmet_r_0893 => 2-phospho-D-glyceric acid in the cytoplasm. phosphoglycerate mutase (No2), encoded by GPM1.
- ATP + D-glucose => pmet_r_0534 in the cytoplasm. hexokinase (D-glucose:ATP) (arm), encoded by EMI2 or HXK2.
- pmet_r_0534 + 1.8618e-07 prot_Q04409 => ADP + D-glucose 6-phosphate + H+ in the cytoplasm. hexokinase (D-glucose:ATP) (No1), encoded by EMI2.
- 5.7475e-07 prot_P04807 + pmet_r_0534 => ADP + D-glucose 6-phosphate + H+ in the cytoplasm. hexokinase (D-glucose:ATP) (No2), encoded by HXK2.
- ATP + D-mannose + 4.4587e-06 prot_P04807 => ADP + D-mannose 6-phosphate + H+ in the cytoplasm. hexokinase (D-mannose:ATP) (No1), encoded by HXK2.
- H+ + indole-3-pyruvate + 5.144e-05 prot_Q07471 => CO2 + indol-3-ylacetaldehyde in the cytoplasm. indole-3-pyruvate decarboxylase (No1), encoded by THI3.
- H+ + indol-3-ylacetaldehyde + NADH => pmet_r_0186 in the cytoplasm. aldehyde dehydrogenase (tryptophol, NAD) (arm), encoded by ADH3 or SFA1.
- 1.6876e-07 prot_P07246 + pmet_r_0186 => NAD + tryptophol in the cytoplasm. aldehyde dehydrogenase (tryptophol, NAD) (No1), encoded by ADH3.
- 1.2626e-09 prot_P32771 + pmet_r_0186 => NAD + tryptophol in the cytoplasm. aldehyde dehydrogenase (tryptophol, NAD) (No2), encoded by SFA1.
- ATP + oxaloacetate + 7.3099e-06 prot_P10963 => ADP + CO2 + phosphoenolpyruvate in the cytoplasm. phosphoenolpyruvate carboxykinase (No1), encoded by PCK1.
- CoA [mitochondrion] + NAD [mitochondrion] + pyruvate [mitochondrion] + 5.7156e-07 prot_P09624 [cytoplasm] + 5.7156e-07 prot_P12695 [cytoplasm] + 5.7156e-07 prot_P16387 [cytoplasm] + 5.7156e-07 prot_P16451 [cytoplasm] + 5.7156e-07 prot_P32473 [cytoplasm] => acetyl-CoA [mitochondrion] + CO2 [mitochondrion] + NADH [mitochondrion]. pyruvate dehydrogenase (No1), encoded by PDB1 and PDA1 and LPD1 and PDX1 and LAT1.
- dihydrolipoamide [mitochondrion] + NAD [mitochondrion] + 3.0899e-07 prot_P09624 [cytoplasm] + 3.0899e-07 prot_P19262 [cytoplasm] + 3.0899e-07 prot_P20967 [cytoplasm] => H+ [mitochondrion] + lipoamide [mitochondrion] + NADH [mitochondrion]. glycine-cleavage complex (lipoamide) (No1), encoded by KGD2 and LPD1 and KGD1.
- 2-oxoglutarate [mitochondrion] + H+ [mitochondrion] + lipoamide [mitochondrion] + 4.2801e-07 prot_P09624 [cytoplasm] + 4.2801e-07 prot_P19262 [cytoplasm] + 4.2801e-07 prot_P20967 [cytoplasm] => CO2 [mitochondrion] + S(8)-succinyldihydrolipoamide [mitochondrion]. oxoglutarate dehydrogenase (lipoamide) (No1), encoded by KGD2 and LPD1 and KGD1.
- CoA [mitochondrion] + S(8)-succinyldihydrolipoamide [mitochondrion] + 3.0899e-07 prot_P09624 [cytoplasm] + 3.0899e-07 prot_P19262 [cytoplasm] + 3.0899e-07 prot_P20967 [cytoplasm] => dihydrolipoamide [mitochondrion] + succinyl-CoA [mitochondrion]. oxoglutarate dehydrogenase (dihydrolipoamide S-succinyltransferase) (No1), encoded by KGD2 and LPD1 and KGD1.
- alpha-D-ribose 1-phosphate(2-) => pmet_r_0907 in the cytoplasm. phosphopentomutase (arm), encoded by PGM1 or PRM15.
- 6.9793e-07 prot_P33401 + pmet_r_0907 => ribose-5-phosphate in the cytoplasm. phosphopentomutase (No1), encoded by PGM1.
- ribose-5-phosphate => pmet_r_0907_REV in the cytoplasm. phosphopentomutase (reversible) (arm), encoded by PGM1 or PRM15.
- 6.9793e-07 prot_P33401 + pmet_r_0907_REV => alpha-D-ribose 1-phosphate(2-) in the cytoplasm. phosphopentomutase (reversible) (No1), encoded by PGM1.
- 1.6057e-06 prot_Q03262 + pmet_r_0907_REV => alpha-D-ribose 1-phosphate(2-) in the cytoplasm. phosphopentomutase (reversible) (No2), encoded by PRM15.
- pmet_r_0907 + 1.6057e-06 prot_Q03262 => ribose-5-phosphate in the cytoplasm. phosphopentomutase (No2), encoded by PRM15.
- UDP-D-glucose + 1.6835e-08 prot_P04397 => UDP-D-galactose in the cytoplasm. UDPglucose 4-epimerase (No1), encoded by GAL10.
- UDP-D-galactose + 1.6835e-08 prot_P04397 => UDP-D-glucose in the cytoplasm. UDPglucose 4-epimerase (reversible) (No1), encoded by GAL10.

Genes: THI3, ACS1, ADH3, SFA1, ADH7, GCY1, HFD1, ALD2, ALD5, FBA1, GPM1, ERR2, FBP1, PGI1, TDH2, KGD2, LPD1, KGD1, HXK2, EMI2, PCK1, PFK1, PGM1, PGK1, YOR283W, PRM15, PDB1, PDA1, PDX1, LAT1, PYK2, TPI1, GAL10, SHB17